Carotenoid biosynthesis in Brucella abortus (strain 2308)
Subsystem of Path2Models BMID000000141709, a genome-scale metabolic model of Brucella abortus (strain 2308). It holds 3 reactions and 1 gene.
The model assigns no subsystems; reactions are grouped by the KEGG pathway of their KEGG reaction, so a group may be only a fragment of its pathway. Arrows are two-way because the pipeline did not curate directions.

1. Geranylgeranyl-diphosphate:geranylgeranyl-diphosphate geranylgeranyltransferase (MNXR57020_i), EC 2.5.1.32, 2.5.1.99
   2 Geranylgeranyl diphosphate <=> diphosphate(3-) + (1R,2R,3R)-prephytoene diphosphate  (intracellular)
   Genes: BAB1_0912

2. prephytoene diphosphate:geranylgeranyl-diphosphate geranylgeranyltransferase (MNXR15602_i), EC 2.5.1.32
   diphosphate(3-) + 15-cis-phytoene <=> (1R,2R,3R)-prephytoene diphosphate  (intracellular)
   Genes: BAB1_0912

3. prephytoene diphosphate:geranylgeranyl-diphosphate geranylgeranyltransferase (MNXR8603_i), EC 2.5.1.32, 2.5.1.99
   diphosphate(3-) + all-trans-phytoene <=> (1R,2R,3R)-prephytoene diphosphate  (intracellular)
   Genes: BAB1_0912